# Cd28
Organism: Rattus norvegicus
Protein name: T-cell-specific surface glycoprotein CD28

Receptors in cell-cell communication lists:
Cd80: listed by ConnectomeDB2025; inferred from the human pair; PMID 17953528
Cd86: listed by ConnectomeDB2025; inferred from the human pair; PMID 7534620